One subsystem of Hypericibacter-adhaerens (paromita98/RECONSTRUCTION-OF-GENOME-SCALE-METABOLIC-MODEL), a genome-scale metabolic model of Hypericibacter adhaerens: 48 reactions and 13 genes.

1. acetyl-CoA:phosphate acetyltransferase, EC 2.3.1.8
   Phosphate + Acetyl-CoA <-> CoA + Acetylphosphate  (cytosol)
   KEGG R00230; MetaNetX MNXR103319

2. ATP:D-glucose 6-phosphotransferase, EC 2.7.1.1, 2.7.1.2
   D-Glucose + ATP -> H+ + ADP + D-glucose-6-phosphate  (cytosol)
   Genes: NZ_CP042582_1_3193276_3194184
   KEGG R00299; MetaNetX MNXR100612

3. D-glucose-6-phosphate aldose-ketose-isomerase, EC 5.3.1.9
   D-glucose-6-phosphate <-> D-fructose-6-phosphate  (cytosol)
   Genes: NZ_CP042582_1_1429220_1427628
   KEGG R00771; MetaNetX MNXR106678

4. beta-D-Glucose 6-phosphate ketol-isomerase, EC 5.3.1.9
   beta-D-Glucose 6-phosphate <-> D-fructose-6-phosphate  (cytosol)
   Genes: NZ_CP042582_1_1429220_1427628

5. D-glucose-6-phosphate:NADP+ 1-oxidoreductase, EC 1.1.1.49
   NADP + D-glucose-6-phosphate <-> H+ + NADPH + 6-phospho-D-glucono-1-5-lactone  (cytosol)
   KEGG R00835; MetaNetX MNXR99907

6. beta-D-Glucose-6-phosphate:NADP+ 1-oxoreductase, EC 1.1.1.49
   NADP + beta-D-Glucose 6-phosphate <-> H+ + NADPH + 6-phospho-D-glucono-1-5-lactone  (cytosol)
   KEGG R02736; MetaNetX MNXR99903

7. D-glucose-6-phosphate:NADP+ 1-oxidoreductase, EC 1.1.1.49
   NADP + 6-O-phosphonato-alpha-D-glucopyranose <-> H+ + NADPH + 6-phospho-D-glucono-1-5-lactone  (cytosol)

8. alpha-D-Glucose 6-phosphate ketol-isomerase, EC 5.3.1.9
   D-glucose-6-phosphate <-> beta-D-Glucose 6-phosphate  (cytosol)
   Genes: NZ_CP042582_1_1429220_1427628

9. 2-phospho-D-glycerate hydro-lyase (phosphoenolpyruvate-forming), EC 4.2.1.11
   2-Phospho-D-glycerate <-> H2O + Phosphoenolpyruvate  (cytosol)
   Genes: NZ_CP042582_1_2537377_2536100 or NZ_CP042582_1_3350804_3352039
   KEGG R00658; MetaNetX MNXR97932

10. ATP:pyruvate 2-O-phosphotransferase, EC 2.7.1.40
   H+ + ADP + Phosphoenolpyruvate -> Pyruvate + ATP  (cytosol)
   Genes: NZ_CP042582_1_4466086_4467474
   KEGG R00200; MetaNetX MNXR103371

11. (R)-Lactate:NAD+ oxidoreductase, EC 1.1.1.28
   NAD + D-Lactate <-> H+ + Pyruvate + NADH  (cytosol)
   KEGG R00704; MetaNetX MNXR101037

12. GTP:pyruvate 2-O-phosphotransferase, EC 2.7.1.40
   H+ + Phosphoenolpyruvate + GDP -> Pyruvate + GTP  (cytosol)
   Genes: NZ_CP042582_1_4466086_4467474
   KEGG R00430; MetaNetX MNXR100460

13. CTP:pyruvate 2-O-phosphotransferase, EC 2.7.1.40
   H+ + Phosphoenolpyruvate + CDP -> Pyruvate + CTP  (cytosol)
   Genes: NZ_CP042582_1_4466086_4467474
   KEGG R00572; MetaNetX MNXR103373

14. UTP:pyruvate 2-O-phosphotransferase, EC 2.7.1.40
   H+ + UDP + Phosphoenolpyruvate -> Pyruvate + UTP  (cytosol)
   Genes: NZ_CP042582_1_4466086_4467474
   KEGG R00659; MetaNetX MNXR103372

15. ITP:pyruvate 2-O-phosphotransferase, EC 2.7.1.40
   H+ + Phosphoenolpyruvate + IDP -> Pyruvate + ITP  (cytosol)
   Genes: NZ_CP042582_1_4466086_4467474
   KEGG R00724; MetaNetX MNXR103374

16. dATP:pyruvate 2-O-phosphotransferase, EC 2.7.1.40
   H+ + Phosphoenolpyruvate + dADP -> Pyruvate + dATP  (cytosol)
   Genes: NZ_CP042582_1_4466086_4467474
   KEGG R01138; MetaNetX MNXR97145

17. dGTP:pyruvate 2-O-phosphotransferase, EC 2.7.1.40
   H+ + Phosphoenolpyruvate + dGDP -> Pyruvate + dGTP  (cytosol)
   Genes: NZ_CP042582_1_4466086_4467474
   KEGG R01858; MetaNetX MNXR95613

18. NTP:pyruvate O2-phosphotransferase, EC 2.7.1.40
   H+ + Phosphoenolpyruvate + NDP -> Pyruvate + NTP  (cytosol)
   Genes: NZ_CP042582_1_4466086_4467474
   KEGG R02320; MetaNetX MNXR107441

19. Ethanol:NAD+ oxidoreductase, EC 1.1.1.1
   NAD + Ethanol <-> H+ + NADH + Acetaldehyde  (cytosol)
   Genes: NZ_CP042582_1_1403109_1404215
   KEGG R00754; MetaNetX MNXR95725

20. ATP:D-fructose 6-phosphotransferase, EC 2.7.1.4
   ATP + D-Fructose -> H+ + ADP + D-fructose-6-phosphate  (cytosol)
   Genes: NZ_CP042582_1_3457847_3458761
   KEGG R00760; MetaNetX MNXR106668

21. Glycerol:NAD+ oxidoreductase, EC 1.1.1.21, 1.1.1.139
   NAD + Glycerol <-> H+ + NADH + D-Glyceraldehyde  (cytosol)
   Genes: NZ_CP042582_1_1403109_1404215 or NZ_CP042582_1_4538686_4539510 or NZ_CP042582_1_4682220_4681402
   KEGG R01036; MetaNetX MNXR95709

22. D-Glyceraldehyde-3-phosphate:NAD+ oxidoreductase(phosphorylating), EC 1.2.1.12
   Phosphate + NAD + Glyceraldehyde3-phosphate <-> H+ + NADH + 1,3-Bisphospho-D-glycerate  (cytosol)
   Genes: NZ_CP042582_1_4393162_4394172
   KEGG R01061; MetaNetX MNXR100040

23. ATP:3-phospho-D-glycerate 1-phosphotransferase, EC 2.7.2.3
   3-Phosphoglycerate + ATP <-> ADP + 1,3-Bisphospho-D-glycerate  (cytosol)
   Genes: NZ_CP042582_1_5305672_5304482
   KEGG R01512; MetaNetX MNXR102538

24. 2,3-bisphospho-D-glycerate 2-phosphohydrolase, EC 5.4.2.11, 3.1.3.13
   H2O + DPG -> Phosphate + 2 H+ + 3-Phosphoglycerate  (cytosol)

25. 2-Phospho-D-glycerate 2,3-phosphomutase, EC 5.4.2.12
   2-Phospho-D-glycerate <-> 3-Phosphoglycerate  (cytosol)
   Genes: NZ_CP042582_1_5194472_5195986
   KEGG R01518; MetaNetX MNXR102547

26. D-Ribulose-5-phosphate 3-epimerase, EC 5.1.3.1
   D-Ribulose5-phosphate <-> D-Xylulose5-phosphate  (cytosol)
   Genes: NZ_CP042582_1_5723529_5722855
   KEGG R01529; MetaNetX MNXR104083

27. ATP:beta-D-glucose 6-phosphotransferase, EC 2.7.1.1, 2.7.1.2
   ATP + beta-D-Glucose -> H+ + ADP + beta-D-Glucose 6-phosphate  (cytosol)
   Genes: NZ_CP042582_1_3193276_3194184
   KEGG R01600; MetaNetX MNXR107081

28. Retinol:NAD+ oxidoreductase, EC 1.1.1.1
   NAD + Retinol <-> H+ + NADH + Retinal  (cytosol)
   Genes: NZ_CP042582_1_1403109_1404215
   KEGG R02124; MetaNetX MNXR103439

29. Propane-1,3-diol:NAD+ 1-oxidoreductase, EC 1.1.1.1
   H+ + NADH + Propanal <-> NAD + Optal  (cytosol)
   Genes: NZ_CP042582_1_1403109_1404215
   KEGG R02377; MetaNetX MNXR95727

30. Phenylethylalcohol:NAD+ oxidoreductase, EC 1.1.1.1
   NAD + 2-phenylethanol <-> H+ + NADH + alpha-Tolualdehyde  (cytosol)
   Genes: NZ_CP042582_1_1403109_1404215
   KEGG R02611; MetaNetX MNXR95722

31. 3-Phospho-D-erythronate hydro-lyase, EC 4.2.1.11
   3-Phospho-D-erythronate <-> H2O + Phosphoenol-4-deoxy-3-tetrulosonate  (cytosol)
   Genes: NZ_CP042582_1_2537377_2536100 or NZ_CP042582_1_3350804_3352039
   KEGG R04206; MetaNetX MNXR108733

32. 4-Hydroxyphenylethanol:NAD+ oxidoreductase, EC 1.1.1.1
   NAD + Tyrosol <-> H+ + NADH + 4-Hydroxyphenylacetaldehyde  (cytosol)
   Genes: NZ_CP042582_1_1403109_1404215
   KEGG R04304; MetaNetX MNXR108795

33. rxn03282, EC 1.1.1.1
   NAD + 5beta-Cholestane-3alpha,7alpha,26-triol <-> H+ + NADH + 3alpha,7alpha-Dihydroxy-5beta-cholestan-26-al  (cytosol)
   Genes: NZ_CP042582_1_1403109_1404215
   KEGG R04805; MetaNetX MNXR109129

34. 3,4-Dihydroxyphenylethyleneglycol:NAD+ oxidoreductase, EC 1.1.1.1
   NAD + 3,4-Dihydroxyphenylethyleneglycol <-> H+ + NADH + 3,4-Dihydroxymandelaldehyde  (cytosol)
   Genes: NZ_CP042582_1_1403109_1404215
   KEGG R04880; MetaNetX MNXR94833

35. 3-Methylbutanol:NAD(P) oxidoreductase, EC 1.1.1.1
   NAD + Isoamyl alcohol <-> H+ + NADH + 3-Methylbutanal  (cytosol)
   Genes: NZ_CP042582_1_1403109_1404215
   MetaNetX MNXR95720

36. 1-hydroxymethylnaphthalene:NAD+ oxidoreductase, EC 1.1.1.1
   NAD + 1-Naphthalenemethanol <-> H+ + NADH + 1-Naphthaldehyde  (cytosol)
   Genes: NZ_CP042582_1_1403109_1404215
   KEGG R06917; MetaNetX MNXR110642

37. (2-naphthyl)methanol:NAD+ oxidoreductase, EC 1.1.1.1
   NAD + (2-Naphthyl)methanol <-> H+ + NADH + 2-Naphthaldehyde  (cytosol)
   Genes: NZ_CP042582_1_1403109_1404215
   KEGG R06927; MetaNetX MNXR110652

38. Trichloroethanol:NAD+ oxidoreductase, EC 1.1.1.1
   H+ + NADH + Chloral hydrate -> H2O + NAD + Trichloroethanol  (cytosol)
   Genes: NZ_CP042582_1_1403109_1404215
   KEGG R07105; MetaNetX MNXR110813

39. alcophosphamide:NAD+ oxidoreductase, EC 1.1.1.1
   H+ + NADH + Aldophosphamide <-> NAD + Alcophosphamide  (cytosol)
   Genes: NZ_CP042582_1_1403109_1404215
   KEGG R08281; MetaNetX MNXR111836

40. 2-phenyl-1,3-propanediol monocarbamate:NAD+ oxidoreductase, EC 1.1.1.1
   NAD + 2-Phenyl-1,3-propanediol monocarbamate <-> H+ + NADH + 3-Carbamoyl-2-phenylpropionaldehyde  (cytosol)
   Genes: NZ_CP042582_1_1403109_1404215
   KEGG R08306; MetaNetX MNXR111858

41. 4-hydroxy-5-phenyltetrahydro-1,3-oxazin-2-one:NAD+ oxidoreductase, EC 1.1.1.1
   NAD + 4-Hydroxy-5-phenyltetrahydro-1,3-oxazin-2-one <-> H+ + NADH + 5-Phenyl-1,3-oxazinane-2,4-dione  (cytosol)
   Genes: NZ_CP042582_1_1403109_1404215
   KEGG R08310; MetaNetX MNXR111862

42. trans-3-Chloro-2-propene-1-ol:NAD+ oxidoreductase, EC 1.1.1.1
   NAD + trans-3-Chloro-2-propene-1-ol <-> H+ + NADH + 3-Chloroallyl aldehyde  (cytosol)
   Genes: NZ_CP042582_1_1403109_1404215
   KEGG R05233; MetaNetX MNXR109409

43. cis-3-Chloro-2-propene-1-ol:NAD+ oxidoreductase, EC 1.1.1.1
   NAD + cis-3-Chloro-2-propene-1-ol <-> H+ + NADH + cis-3-Chloroallyl aldehyde  (cytosol)
   Genes: NZ_CP042582_1_1403109_1404215
   KEGG R05234; MetaNetX MNXR109410

44. ATP:D-fructose 6-phosphotransferase, EC 2.7.1.4
   ATP + D-Fructose -> H+ + ADP + 6-O-phosphonato-beta-D-fructofuranose  (cytosol)
   Genes: NZ_CP042582_1_3457847_3458761

45. alpha-D-Glucose 6-phosphate ketol-isomerase, EC 5.3.1.9
   6-O-phosphonato-alpha-D-glucopyranose <-> 6-O-phosphonato-beta-D-fructofuranose  (cytosol)
   Genes: NZ_CP042582_1_1429220_1427628

46. ATP:alpha-D-glucose 6-phosphotransferase, EC 2.7.1.1, 2.7.1.2
   ATP + ALPHA-D-GLUCOSE -> H+ + ADP + 6-O-phosphonato-alpha-D-glucopyranose  (cytosol)
   Genes: NZ_CP042582_1_3193276_3194184

47. ATP:D-fructose 6-phosphotransferase, EC 2.7.1.4
   ATP + FRUCTOSE -> H+ + ADP + 6-O-phosphonato-beta-D-fructofuranose  (cytosol)
   Genes: NZ_CP042582_1_3457847_3458761

48. Ribulose Phosphate 3 Epimerase, EC 5.1.3.1
   L-ribulose-5-phosphate <-> L-Xylulose 5-phosphate  (cytosol)
   Genes: NZ_CP042582_1_5723529_5722855

Subsystem: heterolactic fermentation